phospholipid desaturation

Organism: Helianthus annuus
Source: SunflowerCyc enzyme list, placed on PMN pathways by enzyme name (computationally predicted pathway/genome database)

Identifier: PWY-762
Synonyms: fatty acid desaturation; polyunsaturated phospholipid biosynthesis
Pathway class: Phospholipid Biosynthesis
Evidence in the reference record: experimental
References: PMID 10677432

Summary (from the reference record of this pathway):
Fatty acids constitute a major component of plant membranes in the form of glycerolipids, mainly phosphoglycerolipids and glycosylglycerolipids. The majority of them have C16 or C18 carbon chains and are attached to the sn-1 and sn-2 positions of the glycerol backbone. In Arabidopsis, the major fatty acids are C16:0, C16:1, C16:2, C16:3, C18:1, C18:2, and C18:3. Unsaturated fatty acids are significant to membrane functions such as photosynthesis and cold tolerance. C16:3 and C18:3 together make up more than 90% of the fatty acid content of monogalactosyldiacylglycerol (MGDG), a major glycosylglycerolipid of leaf chloroplast membranes. C18:1 is desaturated from C18:0 in the form of stearoyl-ACP (oleate biosynthesis I (plants)) and is subsequently incorporated into glycerolipids. The rest of the unsaturated fatty acids, C16:1, C16:2, C16:3, C18:2 and C18:3, on the other hand, are desaturated from C16:0 or C18:1 after C16:0 and C18:1 are incorporated into glycerolipids. These latter desaturation processes are catalyzed by membrane-bound fatty acid desaturases, and occur in chloroplasts and ER. Fatty acid desaturation is best studied in Arabidopsis using desaturase mutants. The desaturation of phosphatidylglycerol occurs in the chloroplast, and the desaturation of phosphatidylcholine occurs in the ER. Note that desaturation occurs on both sn-1 and sn-2 acyl chains, and that the order of the desaturation steps on one chain versus the other is not known. Here, all the possible steps are presented.

Steps:
1. 1-oleoyl-2-oleoyl-phosphatidylcholine + dioxygen + 2 ferrocytochrome b5 + 2 H+ => 1-linoleoyl-2-oleoyl-phosphatidylcholine + 2 H2O + 2 ferricytochrome b5 (EC 1.14.19.22; RXN-8320)
   no enzyme is linked to this step in the database
2. 1-linoleoyl-2-oleoyl-phosphatidylcholine + dioxygen + 2 ferrocytochrome b5 + 2 H+ => 1-α-linolenoyl-2-oleoyl-phosphatidylcholine + 2 H2O + 2 ferricytochrome b5 (EC 1.14.19.25; RXN-8321)
   no enzyme is linked to this step in the database
3. 1-α-linolenoyl-2-oleoyl-phosphatidylcholine + dioxygen + 2 ferrocytochrome b5 + 2 H+ => 1-α-linolenoyl-2-linoleoyl-phosphatidylcholine + 2 H2O + 2 ferricytochrome b5 (EC 1.14.19.22; RXN-8330)
   no enzyme is linked to this step in the database
4. 1-oleoyl-2-oleoyl-phosphatidylcholine + dioxygen + 2 ferrocytochrome b5 + 2 H+ => 1-oleoyl-2-linoleoyl-phosphatidylcholine + 2 H2O + 2 ferricytochrome b5 (EC 1.14.19.22; RXN-8327)
   no enzyme is linked to this step in the database
5. 1-oleoyl-2-linoleoyl-phosphatidylcholine + dioxygen + 2 ferrocytochrome b5 + 2 H+ => 1-linoleoyl-2-linoleoyl-phosphatidylcholine + 2 H2O + 2 ferricytochrome b5 (EC 1.14.19.22; RXN-8322)
   no enzyme is linked to this step in the database
6. 1-linoleoyl-2-linoleoyl-phosphatidylcholine + dioxygen + 2 ferrocytochrome b5 + 2 H+ => 1-α-linolenoyl-2-linoleoyl-phosphatidylcholine + 2 H2O + 2 ferricytochrome b5 (EC 1.14.19.25; RXN-8323)
   no enzyme is linked to this step in the database
7. 1-α-linolenoyl-2-linoleoyl-phosphatidylcholine + dioxygen + 2 ferrocytochrome b5 + 2 H+ => 1-α-linolenoyl-2-α-linolenoyl-phosphatidylcholine + 2 H2O + 2 ferricytochrome b5 (EC 1.14.19.25; RXN-8331)
   no enzyme is linked to this step in the database
   follows step 3
8. 1-oleoyl-2-linoleoyl-phosphatidylcholine + dioxygen + 2 ferrocytochrome b5 + 2 H+ => 1-oleoyl-2-α-linolenoyl-phosphatidylcholine + 2 H2O + 2 ferricytochrome b5 (EC 1.14.19.25; RXN-8326)
   no enzyme is linked to this step in the database
   follows step 4
9. 1-oleoyl-2-α-linolenoyl-phosphatidylcholine + dioxygen + 2 ferrocytochrome b5 + 2 H+ => 1-linoleoyl-2-α-linolenoyl-phosphatidylcholine + 2 H2O + 2 ferricytochrome b5 (EC 1.14.19.22; RXN-8324)
   no enzyme is linked to this step in the database
10. 1-linoleoyl-2-oleoyl-phosphatidylcholine + dioxygen + 2 ferrocytochrome b5 + 2 H+ => 1-linoleoyl-2-linoleoyl-phosphatidylcholine + 2 H2O + 2 ferricytochrome b5 (EC 1.14.19.22; RXN-8328)
   no enzyme is linked to this step in the database
   follows step 1
11. 1-linoleoyl-2-linoleoyl-phosphatidylcholine + dioxygen + 2 ferrocytochrome b5 + 2 H+ => 1-linoleoyl-2-α-linolenoyl-phosphatidylcholine + 2 H2O + 2 ferricytochrome b5 (EC 1.14.19.25; RXN-8329)
   no enzyme is linked to this step in the database
   follows step 5
12. 1-linoleoyl-2-α-linolenoyl-phosphatidylcholine + dioxygen + 2 ferrocytochrome b5 + 2 H+ => 1-α-linolenoyl-2-α-linolenoyl-phosphatidylcholine + 2 H2O + 2 ferricytochrome b5 (EC 1.14.19.25; RXN-8325)
   no enzyme is linked to this step in the database
   follows step 9
13. 1-oleoyl-2-palmitoyl-phosphatidylglycerol + dioxygen + 2 reduced ferredoxin [iron-sulfur] cluster + 2 H+ => 1-linoleoyl-2-palmitoyl-phosphatidylglycerol + 2 H2O + 2 oxidized ferredoxin [iron-sulfur] cluster (EC 1.14.19.23; RXN-8316)
   enzyme: 1-18:1-2-16:0-phosphatidylglycerol desaturase, encoded by HanXRQChr05g0159031
14. 1-linoleoyl-2-palmitoyl-phosphatidylglycerol + dioxygen + 2 reduced ferredoxin [iron-sulfur] cluster + 2 H+ => 1-α-linolenoyl-2-palmitoyl-phosphatidylglycerol + 2 H2O + 2 oxidized ferredoxin [iron-sulfur] cluster (EC 1.14.19.35; RXN-8317)
   enzyme: 1-18:2-2-16:0-phosphatidylglycerol desaturase, encoded by HanXRQChr05g0159031
15. 1-α-linolenoyl-2-palmitoyl-phosphatidylglycerol + dioxygen + 2 reduced ferredoxin [iron-sulfur] cluster + 2 H+ => 1-α-linolenoyl-2-(3E)-hexadecenoyl-phosphatidylglycerol + 2 H2O + 2 oxidized ferredoxin [iron-sulfur] cluster (EC 1.14.19.43; RXN-8319)
   enzyme: 1-18:3-2-16:0-phosphatidylglycerol desaturase, encoded by HanXRQChr05g0159031
16. 1-oleoyl-2-palmitoyl-phosphatidylglycerol + dioxygen + 2 reduced ferredoxin [iron-sulfur] cluster + 2 H+ => 1-oleoyl-2-(3E)-hexadecenoyl-phosphatidylglycerol + 2 H2O + 2 oxidized ferredoxin [iron-sulfur] cluster (EC 1.14.19.43; RXN-1725)
   enzyme: 1-18:1-2-16:0-phosphatidylglycerol desaturase, encoded by HanXRQChr05g0159031
17. 1-oleoyl-2-(3E)-hexadecenoyl-phosphatidylglycerol + dioxygen + 2 reduced ferredoxin [iron-sulfur] cluster + 2 H+ => 1-linoleoyl-2-(3E)-hexadecenoyl-phosphatidylglycerol + 2 H2O + 2 oxidized ferredoxin [iron-sulfur] cluster (EC 1.14.19.23; RXN-1726)
   no enzyme is linked to this step in the database
18. 1-linoleoyl-2-palmitoyl-phosphatidylglycerol + dioxygen + 2 reduced ferredoxin [iron-sulfur] cluster + 2 H+ => 1-linoleoyl-2-(3E)-hexadecenoyl-phosphatidylglycerol + 2 H2O + 2 oxidized ferredoxin [iron-sulfur] cluster (EC 1.14.19.43; RXN-8318)
   enzyme: 1-18:2-2-16:0-phosphatidylglycerol desaturase, encoded by HanXRQChr05g0159031
   follows step 13
19. 1-linoleoyl-2-(3E)-hexadecenoyl-phosphatidylglycerol + dioxygen + 2 reduced ferredoxin [iron-sulfur] cluster + 2 H+ => 1-α-linolenoyl-2-(3E)-hexadecenoyl-phosphatidylglycerol + 2 H2O + 2 oxidized ferredoxin [iron-sulfur] cluster (EC 1.14.19.35; RXN-1727)
   no enzyme is linked to this step in the database
   follows step 17
20. 1-palmitoyl-2-oleoyl-phosphatidylcholine + dioxygen + 2 ferrocytochrome b5 + 2 H+ => 1-palmitoyl-2-linoleoyl-phosphatidylcholine + 2 H2O + 2 ferricytochrome b5 (EC 1.14.19.22; RXN-8360)
   no enzyme is linked to this step in the database
21. 1-palmitoyl-2-linoleoyl-phosphatidylcholine + dioxygen + 2 ferrocytochrome b5 + 2 H+ => 1-palmitoyl-2-α-linolenoyl-phosphatidylcholine + 2 H2O + 2 ferricytochrome b5 (EC 1.14.19.25; RXN-8361)
   no enzyme is linked to this step in the database

Genes (1): HanXRQChr05g0159031
